D-gluconate degradation in Nyctereutes procyonoides

Class: Carbohydrate acid metabolism. Proteins placed by automatic annotation (unreviewed entries).

Member: gluconokinase (EC 2.7.1.12). Genes: NYPRO_LOCUS24592 (A0A811ZRQ4)
  D-gluconate + ATP = 6-phospho-D-gluconate + ADP + H(+) [RHEA:19433]
